pentose phosphate pathway (oxidative branch)

Organism: Streptococcus pneumoniae TIGR4
Source: SPNE170187Cyc 17.0 (computationally predicted pathway/genome database)

Steps:
1. β-D-glucose 6-phosphate + NADP+ => 6-phospho D-glucono-1,5-lactone + NADPH + H+ (EC 1.1.1.49; GLU6PDEHYDROG-RXN)
   enzyme: glucose-6-phosphate 1-dehydrogenase, encoded by SP_1243; located in cytoplasm
2. 6-phospho D-glucono-1,5-lactone + H2O => H+ + 6-phospho D-gluconate (EC 3.1.1.31; 6PGLUCONOLACT-RXN)
   enzyme: 6-phosphogluconolactonase, encoded by SP_1243; located in cytoplasm; evidence: computational, PMID 15189570
3. 6-phospho D-gluconate + NADP+ => D-ribulose 5-phosphate + CO2 + NADPH (EC 1.1.1.44; RXN-9952)
   enzyme: 6-phosphogluconate dehydrogenase, encoded by SP_0375; located in cytoplasm
4. 6-phospho D-gluconate + NAD(P)+ => D-ribulose 5-phosphate + CO2 + NAD(P)H (EC 1.1.1; 6PGLUCONDEHYDROG-RXN)
   no enzyme is linked to this step in the database
   follows step 2

Genes (2): SP_1243, SP_0375

Identifier: OXIDATIVEPENT-PWY
Pathway class: Pentose Phosphate Pathways
Part of: pentose phosphate pathway
Linked pathways: 6-phospho D-gluconate -> Entner-Doudoroff pathway I; D-ribulose 5-phosphate -> pentose phosphate pathway (non-oxidative branch)
Evidence: computational
